Organism: Rattus norvegicus (translated from human by orthology)
Evidence: text mining, prediction, high-throughput screens or automatic expansion of pathway diagrams; not curated as such by hand

Text-mined or predicted regulation:
- Cdk1 (Cyclin-dependent kinase 1) acts on [this gene product] [NetworKIN; PMID 17570479]
- D4A5V8 acts on [this gene product] [NetworKIN; PMID 17570479]
- Gsk3b acts on [this gene product] [NetworKIN; PMID 17570479]
- Mapk8 acts on [this gene product] [NetworKIN; PMID 17570479]
- Hnf4a induces transcription of [this gene product] [ExTRI, PAZAR, DoRothEA confidence D; PMID 15615695]
- Transcription factors without a cited paper, each regulates transcription of [this gene product]: A0A8I5ZMQ8, A6IHU9, Foxa1, Gata2, Prdm14 [PAZAR, DoRothEA confidence D]
- Phosphorylation at Ser104 by Cdk1 [KEA; PMID 17570479]; Gsk3b [KEA; PMID 17570479]; D4A5V8 [KEA; PMID 17570479]
- Phosphorylation at Thr107 by Mapk8 [KEA; PMID 17570479]

Target: Pak5
Identifier: D4A280
Protein name: Serine/threonine-protein kinase PAK 5